One subsystem of AGORA2 Fusobacterium mortiferum ATCC 9817, a genome-scale metabolic model of Fusobacterium mortiferum ATCC 9817, version 2.01: 9 reactions and 16 genes.

- L-alanine + glyoxylate -> Glycine + Pyruvate in the cytosol. Alanine glyoxylate aminotransferase (irreversible) (EC 2.6.1.44), encoded by 469616.3.peg.658.
- L-alanine <-> D-alanine in the cytosol. Alanine Racemase (EC 5.1.1.1), encoded by 469616.3.1219.peg or 469616.3.1220.peg.
- 2 D-alanine + ATP -> ADP + D-Alanyl-D-alanine + H+ + phosphate in the cytosol. D-alanine--D-alanine ligase (EC 6.3.2.4), encoded by 469616.3.peg.2327.
- N(omega)-(L-Arginino)succinate <-> L-arginine + Fumarate in the cytosol. Argininosuccinate Lyase (EC 4.3.2.1), encoded by 469616.3.2018_25.peg or 469616.3.2293_26.peg.
- L-aspartate + ATP + L-citrulline -> AMP + N(omega)-(L-Arginino)succinate + H+ + Diphosphate in the cytosol. Argininosuccinate Synthase (EC 6.3.4.5), encoded by 469616.3.2111_23.peg.
- L-aspartate + ATP + Ammonium -> AMP + L-asparagine + H+ + Diphosphate in the cytosol. asparagine synthetase (EC 6.3.1.1), encoded by 469616.3.1043.peg.
- L-asparagine + H2O -> L-aspartate + Ammonium in the cytosol. L-Asparagine Amidohydrolase / Cyanoamino Acid Metabolism / Nitrogen Metabolism Ec:3.5.1.1 Ec:3.5.1.38, encoded by 469616.3.50_16.peg.
- L-aspartate -> Fumarate + Ammonium in the cytosol. L-aspartase (EC 4.3.1.1), encoded by 469616.3.peg.49.
- 2-Oxoglutarate + L-aspartate <-> L-glutamate + Oxaloacetate in the cytosol. Aspartate Transaminase (EC 2.6.1.1), encoded by 469616.3.189.peg or 469616.3.219.peg or 469616.3.2196.peg or 469616.3.2399.peg or 469616.3.41.peg or 469616.3.483.peg.

Genes: 469616.3.peg.658, 469616.3.peg.2327, 469616.3.1219.peg, 469616.3.1220.peg, 469616.3.2018_25.peg, 469616.3.2293_26.peg, 469616.3.2111_23.peg, 469616.3.1043.peg, 469616.3.peg.49, 469616.3.189.peg, 469616.3.219.peg, 469616.3.2196.peg, 469616.3.2399.peg, 469616.3.41.peg, 469616.3.483.peg, 469616.3.50_16.peg

Subsystem: Alanine and aspartate metabolism